Organism: Mus musculus (translated from human by orthology)
Evidence: text mining, prediction, high-throughput screens or automatic expansion of pathway diagrams; not curated as such by hand

Text-mined or predicted regulation:
1. Transcription factors without a cited paper, each regulates transcription of [this gene product]: Cbx2 [ReMap, DoRothEA confidence D]; Cebpa, Ctcf, E2f1, E2f4, Foxa1, Gata3, Hnf4a, Runx1, Stat1, Tfap2c [PAZAR, DoRothEA confidence D]

Target: 2510009E07Rik
Identifier: Q6GQU0
Protein name: UPF0524 protein C3orf70 homolog